L-lysine biosynthesis via DAP pathway in Marinigracilibium pacificum

Class: Amino-acid biosynthesis. Proteins placed by automatic annotation (unreviewed entries).

Sub-pathway: (S)-tetrahydrodipicolinate from L-aspartate
Step 1 of 4: aspartate kinase (EC 2.7.2.4). Genes: HH304_00625 (A0A848IQZ6), HH304_09455 (A0A848J2B5)
  L-aspartate + ATP = 4-phospho-L-aspartate + ADP [RHEA:23776]
Step 1 of 4: aspartate kinase (EC 2.7.2.4); homoserine dehydrogenase (EC 1.1.1.3). Genes: thrA (HH304_19700, A0A848J892)
  L-aspartate + ATP = 4-phospho-L-aspartate + ADP [RHEA:23776]
  L-homoserine + NAD(+) = L-aspartate 4-semialdehyde + NADH + H(+) [RHEA:15757]
  L-homoserine + NADP(+) = L-aspartate 4-semialdehyde + NADPH + H(+) [RHEA:15761]
Step 1 of 4: aspartate kinase (EC 2.7.2.4); homoserine dehydrogenase (EC 1.1.1.3). Genes: thrA (HH304_02730, A0A848ISH4)
  L-aspartate + ATP = 4-phospho-L-aspartate + ADP [RHEA:23776]
  L-homoserine + NADP(+) = L-aspartate 4-semialdehyde + NADPH + H(+) [RHEA:15761]
  L-homoserine + NAD(+) = L-aspartate 4-semialdehyde + NADH + H(+) [RHEA:15757]
Step 2 of 4: aspartate-semialdehyde dehydrogenase (EC 1.2.1.11). Genes: asd (HH304_02150, A0A848ITW3)
  L-aspartate 4-semialdehyde + phosphate + NADP(+) = 4-phospho-L-aspartate + NADPH + H(+) [RHEA:24284]
Step 3 of 4: 4-hydroxy-tetrahydrodipicolinate synthase (EC 4.3.3.7). Genes: dapA (HH304_06420, A0A848IWH2)
  L-aspartate 4-semialdehyde + pyruvate = (2S,4S)-4-hydroxy-2,3,4,5-tetrahydrodipicolinate + H2O + H(+) [RHEA:34171]

Sub-pathway: DL-2,6-diaminopimelate from LL-2,6-diaminopimelate
Step 1 of 1: diaminopimelate epimerase (EC 5.1.1.7). Genes: dapF (HH304_01665, A0A848IYM0)
  (2S,6S)-2,6-diaminopimelate = meso-2,6-diaminopimelate [RHEA:15393]

Sub-pathway: L-lysine from DL-2,6-diaminopimelate
Step 1 of 1: diaminopimelate decarboxylase (EC 4.1.1.20). Genes: lysA (HH304_00045, A0A848IU97)
  meso-2,6-diaminopimelate + H(+) = L-lysine + CO2 [RHEA:15101]
